Ascorbate and aldarate metabolism - Thermoanaerobacter wiegelii
KEGG pathway twi00053
Organism: Thermoanaerobacter wiegelii (Prokaryotes > Bacteria > Clostridia > Thermoanaerobacter)
Projected from a reference pathway through KEGG orthologs, so not all of it need apply to this organism.
Class: Metabolism > Carbohydrate metabolism

Reactions:
- UDP-glucose => UDP-glucuronate. UDP-glucose + H2O + 2 NAD+ <=> UDP-glucuronate + 2 NADH + 2 H+ (R00286, EC 1.1.1.22). Catalysed by UDPglucose 6-dehydrogenase: Thewi_0771.
- Ascorbate => L-Ascorbate 6-phosphate. Protein N(pi)-phospho-L-histidine + Ascorbate <=> Protein histidine + L-Ascorbate 6-phosphate (R07671, EC 2.7.1.194). Catalysed by ascorbate PTS system EIIB component: Thewi_0301; ascorbate PTS system EIIC component: Thewi_0302.
- L-Ribulose 5-phosphate <=> D-Xylulose 5-phosphate (R05850, EC 5.1.3.4). Catalysed by L-ribulose-5-phosphate 4-epimerase: Thewi_0191.
